Pathway: Glycerophospholipid metabolism - Corynebacterium ihumii
KEGG pathway cihu00564
Organism: Corynebacterium ihumii (Prokaryotes > Bacteria > Actinomycetota > Corynebacterium)
The steps and any description are KEGG's general ones. This genome's genes are matched to them by orthology.
Class: Metabolism > Lipid metabolism

[Reactions]
Phosphatidate => CDP-diacylglycerol. CTP + Phosphatidate <=> Diphosphate + CDP-diacylglycerol (R01799, EC 2.7.7.41). Catalysed by phosphatidate cytidylyltransferase: cdsA (CIHUM_06995).
sn-Glycero-3-phosphocholine => sn-Glycerol 3-phosphate + Choline. sn-Glycero-3-phosphocholine + H2O <=> Choline + sn-Glycerol 3-phosphate (R01030, EC 3.1.4.46). Catalysed by glycerophosphoryl diester phosphodiesterase: glpQ1 (CIHUM_10285), glpQ2 (CIHUM_10290).
sn-Glycerol 3-phosphate <=> Glycerone phosphate. sn-Glycerol 3-phosphate + NAD+ <=> Glycerone phosphate + NADH + H+ (R00842, EC 1.1.1.94). Catalysed by glycerol-3-phosphate dehydrogenase (NAD(P)+): gpsA (CIHUM_05105).
1-Acyl-sn-glycerol 3-phosphate => Phosphatidate. Phosphatidate + CoA <=> 1-Acyl-sn-glycerol 3-phosphate + Acyl-CoA (R02241, EC 2.3.1.51). Catalysed by 1-acyl-sn-glycerol-3-phosphate acyltransferase: CIHUM_07530.
sn-Glycerol 3-phosphate <=> Glycerone phosphate. sn-Glycerol 3-phosphate + NADP+ <=> Glycerone phosphate + NADPH + H+ (R00844, EC 1.1.1.94). Catalysed by glycerol-3-phosphate dehydrogenase (NAD(P)+): gpsA.
sn-Glycero-3-phosphoethanolamine => Ethanolamine + sn-Glycerol 3-phosphate. sn-Glycero-3-phosphoethanolamine + H2O <=> Ethanolamine + sn-Glycerol 3-phosphate (R01470, EC 3.1.4.46). Catalysed by glycerophosphoryl diester phosphodiesterase: glpQ1, glpQ2.
CDP-diacylglycerol => Phosphatidylglycerophosphate. CDP-diacylglycerol + sn-Glycerol 3-phosphate <=> CMP + Phosphatidylglycerophosphate (R01801, EC 2.7.8.5). Catalysed by CDP-diacylglycerol---glycerol-3-phosphate 3-phosphatidyltransferase: pgsA2 (CIHUM_06745).
Phosphatidylglycerol => Cardiolipin. 2 Phosphatidylglycerol <=> Cardiolipin + Glycerol (R07390, EC 2.7.8.-). Catalysed by cardiolipin synthase A/B: cls (CIHUM_09635).
